Pathway: Pentose phosphate pathway - Leishmania panamensis
KEGG pathway lpan00030
Organism: Leishmania panamensis (Eukaryotes > Protists > Euglenozoa > Kinetoplasts)
Derived from the reference map by orthology, which does not show that the pathway is active here.
Only part of this genome's gene assignments is listed here.
Class: Metabolism > Carbohydrate metabolism

Reactions:
beta-D-Glucose 6-phosphate => D-Glucono-1,5-lactone 6-phosphate. beta-D-Glucose 6-phosphate + NADP+ <=> D-Glucono-1,5-lactone 6-phosphate + NADPH + H+ (R02736, EC 1.1.1.363, 1.1.1.49). Catalysed by glucose-6-phosphate 1-dehydrogenase: G6PD (LPMP_200330).
beta-D-Glucose 6-phosphate => D-Glucono-1,5-lactone 6-phosphate. beta-D-Glucose 6-phosphate + NAD+ <=> D-Glucono-1,5-lactone 6-phosphate + NADH + H+ (R10907, EC 1.1.1.363). Catalysed by glucose-6-phosphate 1-dehydrogenase: G6PD.
Sedoheptulose 7-phosphate + D-Glyceraldehyde 3-phosphate <=> D-Erythrose 4-phosphate + D-Fructose 6-phosphate (R08575, EC 2.2.1.2). Catalysed by transaldolase: LPMP_160730.
D-Fructose 6-phosphate <=> alpha-D-Glucose 6-phosphate. alpha-D-Glucose 6-phosphate <=> D-Fructose 6-phosphate (R13199, EC 5.3.1.9). Catalysed by glucose-6-phosphate isomerase: PGI (LPMP_120540).
alpha-D-Glucose 6-phosphate <=> beta-D-Glucose 6-phosphate (R02739, EC 5.3.1.9). Catalysed by glucose-6-phosphate isomerase: PGI.
D-Fructose 1,6-bisphosphate <=> D-Glyceraldehyde 3-phosphate. D-Fructose 1,6-bisphosphate <=> Glycerone phosphate + D-Glyceraldehyde 3-phosphate (R01068, EC 4.1.2.13). Catalysed by fructose-bisphosphate aldolase, class I: ALD (LPMP_351290).
D-Fructose 1,6-bisphosphate => D-Fructose 6-phosphate. D-Fructose 1,6-bisphosphate + H2O <=> D-Fructose 6-phosphate + Orthophosphate (R00762, EC 3.1.3.11). Catalysed by fructose-1,6-bisphosphatase I: FBP (LPMP_041110).
alpha-D-Glucose 6-phosphate <=> beta-D-Fructose 6-phosphate (R02740, EC 5.3.1.9). Catalysed by glucose-6-phosphate isomerase: PGI.

Modules complete in this genome:
Pentose phosphate pathway, non-oxidative phase, fructose-6P => ribose-5P (M00007)
